# Protein modification > phosphorylation > CMGC protein kinase superfamily > CDK protein kinase families > protein kinase (CDKF/CDK20)

Organism: Citrus clementina
Source: MapMan bin assignment (PLAZA 5.0)

Genes assigned to this bin (1):
- LOC18055966 (cyclin-dependent kinase F-1)

Identifier: 18.4.3.1.6
Parent bin: Protein modification > phosphorylation > CMGC protein kinase superfamily > CDK protein kinase families
